One subsystem of EMBL GEMs Pontibacillus litoralis JSM 072002, a genome-scale metabolic model of Pontibacillus litoralis JSM 072002: 3 reactions and 3 genes.
The model file names no subsystems; reactions are grouped by the subsystem or pathway that their identifiers have in BiGG, VMH, KEGG or MetaCyc, so a group may be only a fragment of its pathway.

1. Deoxyadenosine kinase, EC 2.7.1.76
   ATP + Deoxyadenosine -> ADP + DAMP + H+  (cytosol)
   Genes: WP_036835194.1

2. Deoxyguanosine kinase, EC 2.7.1.113, 2.7.1.145, 2.7.1.74
   ATP + Deoxyguanosine -> ADP + DGMP + H+  (cytosol)
   Genes: WP_036835191.1

3. Nucleoside diphosphate kinase  ATPIDP, EC 2.7.4.6
   ATP + IDP -> ADP + ITP  (cytosol)
   Genes: WP_036832927.1

Subsystem: Purine metabolism